Organism: Brevibacillus centrosporus. Proteins placed by automatic annotation (unreviewed entries).

Other members. Genes: efp (SAMN05518846_105229, A0A1I3U3J9)

Pathway: polypeptide chain elongation (protein biosynthesis) in Brevibacillus centrosporus.
